L-proline biosynthesis in Baryphthengus martii

Class: Amino-acid biosynthesis. Proteins placed by automatic annotation (unreviewed entries).

Sub-pathway: L-glutamate 5-semialdehyde from L-ornithine
Step 1 of 1: ornithine aminotransferase (EC 2.6.1.13). Genes: Oat (BARMAR_R04187, A0A7K9E4X5)
  a 2-oxocarboxylate + L-ornithine = L-glutamate 5-semialdehyde + an L-alpha-amino acid [RHEA:13877]
  L-ornithine + 2-oxoglutarate = L-glutamate 5-semialdehyde + L-glutamate [RHEA:25160]

Sub-pathway: L-proline from L-glutamate 5-semialdehyde
Step 1 of 1: pyrroline-5-carboxylate reductase (EC 1.5.1.2). Genes: Pycr2 (BARMAR_R06006, A0A7K9E9U9)
  L-proline + NAD(+) = (S)-1-pyrroline-5-carboxylate + NADH + 2 H(+) [RHEA:14105]
  L-proline + NADP(+) = (S)-1-pyrroline-5-carboxylate + NADPH + 2 H(+) [RHEA:14109]
Step 1 of 1: pyrroline-5-carboxylate reductase (EC 1.5.1.2). Genes: Pycr3 (BARMAR_R05454, A0A7K9EFR1)
  L-proline + NADP(+) = (S)-1-pyrroline-5-carboxylate + NADPH + 2 H(+) [RHEA:14109]
  L-proline + NAD(+) = (S)-1-pyrroline-5-carboxylate + NADH + 2 H(+) [RHEA:14105]
